EMBL GEMs Dinoroseobacter shibae DFL 12 DSM 16493: Lipopolysaccharide Biosynthesis / Recycling
Organism: Dinoroseobacter shibae DFL 12 DSM 16493
11 reactions and 9 genes.
The model file names no subsystems; reactions are grouped by the subsystem or pathway that their identifiers have in BiGG, VMH, KEGG or MetaCyc, so a group may be only a fragment of its pathway.

1. 3-deoxy -D-manno-octulosonic -acid 8-phosphate synthase, EC 2.5.1.55
   D-Arabinose 5-phosphate + H2O + Phosphoenolpyruvate -> 3-Deoxy-D-manno-octulosonate 8-phosphate + Phosphate  (cytosol)
   Genes: WP_012177261.1

2. 3-deoxy-manno-octulosonate-8-phosphatase, EC 3.1.3.45
   H2O + 3-Deoxy-D-manno-octulosonate 8-phosphate -> 3-Deoxy-D-manno-2-octulosonate + Phosphate  (cytosol)

3. 3-deoxy-manno-octulosonate cytidylyltransferase, EC 2.7.7.38
   CTP + 3-Deoxy-D-manno-2-octulosonate -> CMP-3-deoxy-D-manno-octulosonate + Diphosphate  (cytosol)
   Genes: WP_012180231.1

4. 3-deoxy-D-manno-octulosonic acid transferase, EC 2.4.99.12
   CMP-3-deoxy-D-manno-octulosonate + 2,3,2'3'-Tetrakis(beta-hydroxymyristoyl)-D-glucosaminyl-1,6-beta-D-glucosamine 1,4'-bisphosphate -> CMP + H+ + KDO-lipid IV(A)  (cytosol)
   Genes: WP_012176714.1

5. 3-deoxy-D-manno-octulosonic acid transferase, EC 2.4.99.13
   CMP-3-deoxy-D-manno-octulosonate + KDO-lipid IV(A) -> CMP + H+ + KDO(2)-lipid IV(A)  (cytosol)
   Genes: WP_012176714.1

6. UDP-N-acetylglucosamine acyltransferase, EC 2.3.1.129
   (R)-3-Hydroxytetradecanoyl-[acyl-carrier protein] + UDP-N-acetyl-D-glucosamine <-> Acyl carrier protein + UDP-3-O-(3-hydroxytetradecanoyl)-N-acetylglucosamine  (cytosol)
   Genes: WP_012178174.1 or (WP_012178174.1 and WP_012178849.1)

7. UDP-3-O-acetylglucosamine deacetylase, EC 3.5.1.108
   H2O + UDP-3-O-(3-hydroxytetradecanoyl)-N-acetylglucosamine -> Acetate + UDP-3-O-(3-hydroxytetradecanoyl)-D-glucosamine  (cytosol)
   Genes: WP_012179080.1

8. UDP-3-O-(3-hydroxymyristoyl)glucosamine acyltransferase, EC 2.3.1.191
   (R)-3-Hydroxytetradecanoyl-[acyl-carrier protein] + UDP-3-O-(3-hydroxytetradecanoyl)-D-glucosamine -> Acyl carrier protein + H+ + UDP-2,3-bis(3-hydroxytetradecanoyl)glucosamine  (cytosol)
   Genes: WP_012178290.1

9. Lipid A disaccaride synthase, EC 2.4.1.182
   2,3-Bis(3-hydroxytetradecanoyl)-beta-D-glucosaminyl 1-phosphate + UDP-2,3-bis(3-hydroxytetradecanoyl)glucosamine -> H+ + Lipid A Disaccharide + UDP  (cytosol)
   Genes: WP_012178176.1

10. Tetraacyldisaccharide 4'kinase, EC 2.7.1.130
   ATP + Lipid A Disaccharide -> ADP + H+ + 2,3,2'3'-Tetrakis(beta-hydroxymyristoyl)-D-glucosaminyl-1,6-beta-D-glucosamine 1,4'-bisphosphate  (cytosol)
   Genes: WP_012176713.1

11. UDP-sugar hydrolase, EC 3.6.1.54
   H2O + UDP-2,3-bis(3-hydroxytetradecanoyl)glucosamine -> 2 H+ + 2,3-Bis(3-hydroxytetradecanoyl)-beta-D-glucosaminyl 1-phosphate + UMP  (cytosol)